Oxidative Phosphorylation in Treponema azotonutricium ZAS 9
Subsystem of EMBL GEMs Treponema azotonutricium ZAS 9, a genome-scale metabolic model of Treponema azotonutricium ZAS 9. It holds 3 reactions and 3 genes.
The model file names no subsystems; reactions are grouped by the subsystem or pathway that their identifiers have in BiGG, VMH, KEGG or MetaCyc, so a group may be only a fragment of its pathway.

1. L-Lactate dehydrogenase (ubiquinone), EC 1.1.2.3
   L-Lactate + Ubiquinone-8 -> Pyruvate + Ubiquinol-8  (cytosol)
   Genes: WP_015712473.1

2. L-Lactate dehydrogenase (menaquinone), EC 1.1.2.3
   L-Lactate + Menaquinone 8 -> Menaquinol 8 + Pyruvate  (cytosol)
   Genes: WP_015712473.1

3. Thioredoxin reductase (NADPH), EC 1.8.1.9
   H+ + NADPH + Oxidized thioredoxin -> NADP+ + Reduced thioredoxin  (cytosol)
   Genes: WP_015710433.1 or WP_015713134.1

Genes: WP_015712473.1, WP_015710433.1, WP_015713134.1